1-deoxy-D-xylulose 5-phosphate biosynthesis in Methylobacterium terrae

Class: Metabolic intermediate biosynthesis. Proteins placed by automatic annotation (unreviewed entries).

Sub-pathway: 1-deoxy-D-xylulose 5-phosphate from D-glyceraldehyde 3-phosphate and pyruvate
Step 1 of 1: 1-deoxy-D-xylulose-5-phosphate synthase (EC 2.2.1.7). Genes: dxs (DK419_25005, A0A2U8WV81), dxs (DK419_06315, A0A2U8WWN1)
  D-glyceraldehyde 3-phosphate + pyruvate + H(+) = 1-deoxy-D-xylulose 5-phosphate + CO2 [RHEA:12605]
